Lipoate biosynthesis in Alloactinosynnema L-07

Genome GCF_900070365.1 (Actinomycetota); 2 of 3 orthologous groups present.

- LipA, Lipoate synthase (COG0320; EC 2.8.1.8): BN1701_RS03170 (WP_054045306.1, 338 aa)
- LipB, Lipoate-protein ligase B (COG0321; EC 2.3.1.181): BN1701_RS03205 (WP_054045320.1, 244 aa)
Not found in this genome: LplA (COG0095)
